MapMan bin: Redox homeostasis > ascorbate-based redox regulation > ascorbate metabolism > ascorbate transporter
Species: Solanum lycopersicum
Database: MapMan bin assignment (MapMan store resource 539)
Identifier: 10.5.8.3
Parent bin: Redox homeostasis > ascorbate-based redox regulation > ascorbate metabolism

Genes assigned to this bin (2):
- LOC101263257 (ascorbate transporter, chloroplastic)
- LOC101266861 (sodium-dependent phosphate transport protein 1, chloroplastic)
